Thymidylate biosynthesis in Croceimicrobium hydrocarbonivorans A20-9

Genome GCF_014524565.1 (Bacteroidota); 2 of 7 orthologous groups present.

- Dut, dUTP pyrophosphatase (dUTPase) (COG0756; EC 3.6.1.23): H4K34_RS08710 (WP_210760435.1, 144 aa)
- ThyA, Thymidylate synthase (COG0207; EC 2.1.1.45): H4K34_RS11820 (WP_210757601.1, 301 aa)
Not found in this genome: NrdD (COG1328), Dcd (COG0717), Dut2 (COG4508), ThyX (COG1351), Tmk (COG0125)
